Pathway: Glutathione metabolism - Leptolyngbya sp. NIES-3755
KEGG pathway len00480
Organism: Leptolyngbya sp. NIES-3755 (Prokaryotes > Bacteria > Cyanobacteriota > Leptolyngbya)
Derived from the reference map by orthology, which does not show that the pathway is active here.
Class: Metabolism > Metabolism of other amino acids

Reactions:
* gamma-L-Glutamyl-L-cysteine => Glutathione. ATP + gamma-L-Glutamyl-L-cysteine + Glycine <=> ADP + Orthophosphate + Glutathione (R00497, EC 6.3.2.3). Catalysed by glutathione synthase: LEP3755_51130.
* 5-Oxoproline => L-Glutamate. ATP + 5-Oxoproline + 2 H2O <=> ADP + Orthophosphate + L-Glutamate (R00251, EC 3.5.2.9). Catalysed by 5-oxoprolinase (ATP-hydrolysing): LEP3755_38160.
* NADPH + Glutathione disulfide => NADP+ + Glutathione. 2 Glutathione + NADP+ <=> Glutathione disulfide + NADPH + H+ (R00115, EC 1.8.1.7). Catalysed by glutathione reductase (NADPH): LEP3755_40710, LEP3755_63820.
* Glutathione => Glutathione disulfide. Hydrogen peroxide + 2 Glutathione <=> Glutathione disulfide + 2 H2O (R00274, EC 1.11.1.9). Catalysed by glutathione peroxidase: LEP3755_54150.
* Glutathione => Cys-Gly + L-Glutamate. Glutathione + H2O <=> Cys-Gly + L-Glutamate (R00494, EC 3.4.19.13). Catalysed by gamma-glutamyltranspeptidase / glutathione hydrolase: LEP3755_57020, LEP3755_57030, LEP3755_23070.
* Cys-Gly => Glycine + L-Cysteine. Cys-Gly + H2O <=> L-Cysteine + Glycine (R00899, EC 3.4.11.1, 3.4.11.2). Catalysed by leucyl aminopeptidase: LEP3755_24600; aminopeptidase N: LEP3755_23610.
* Glutathione + L-Amino acid => (5-L-Glutamyl)-L-amino acid + Cys-Gly. Glutathione + L-Amino acid <=> Cys-Gly + (5-L-Glutamyl)-L-amino acid (R01262, EC 2.3.2.2). Catalysed by gamma-glutamyltranspeptidase / glutathione hydrolase: LEP3755_57020, LEP3755_57030, LEP3755_23070.
* RX + Glutathione => R-S-Glutathione. RX + Glutathione <=> Halide + R-S-Glutathione (R03522, EC 2.5.1.18). Catalysed by glutathione S-transferase: LEP3755_20760, LEP3755_25250, LEP3755_26190, LEP3755_28680, LEP3755_29110, LEP3755_29480, LEP3755_62040.
* R-S-Glutathione => R-S-Cysteinylglycine + L-Glutamate. R-S-Glutathione + H2O <=> R-S-Cysteinylglycine + L-Glutamate (R03916, EC 2.3.2.2). Catalysed by gamma-glutamyltranspeptidase / glutathione hydrolase: LEP3755_57020, LEP3755_57030, LEP3755_23070.
* R-S-Cysteinylglycine => S-Substituted L-cysteine + Glycine. R-S-Cysteinylglycine + H2O <=> S-Substituted L-cysteine + Glycine (R04951, EC 3.4.11.1, 3.4.11.2). Catalysed by leucyl aminopeptidase: LEP3755_24600; aminopeptidase N: LEP3755_23610.
* Glutathione <=> Cys-Gly + 5-Oxoproline (R11861, EC 4.3.2.7). Catalysed by glutathione-specific gamma-glutamylcyclotransferase: LEP3755_32040.
* Glutathione => Glutathione disulfide. 2 Glutathione + ROOH <=> Glutathione disulfide + H2O + ROH (R12578, EC 1.11.1.27). Catalysed by glutathione-dependent peroxiredoxin: LEP3755_56540.
* NADP+ => NADPH. Isocitrate + NADP+ <=> 2-Oxoglutarate + CO2 + NADPH + H+ (R00267, EC 1.1.1.42). Catalysed by isocitrate dehydrogenase: LEP3755_54800.
* NADP+ => NADPH. 6-Phospho-D-gluconate + NADP+ <=> D-Ribulose 5-phosphate + CO2 + NADPH + H+ (R01528, EC 1.1.1.44). Catalysed by 6-phosphogluconate dehydrogenase: LEP3755_60520.
* NADP+ => NADPH. beta-D-Glucose 6-phosphate + NADP+ <=> D-Glucono-1,5-lactone 6-phosphate + NADPH + H+ (R02736, EC 1.1.1.363, 1.1.1.49). Catalysed by glucose-6-phosphate 1-dehydrogenase: LEP3755_00400.
